# External stimuli response > light > red/far red light > substrate adaptor of  phytochrome signalling SCF ubiquitin ligase (EID1)

Organism: Helianthus annuus
Source: MapMan bin assignment (PLAZA 5.0)

Genes assigned to this bin (1):
- HanXRQChr04g0118021

Identifier: 26.1.1.4
Parent bin: External stimuli response > light > red/far red light
